A KEGG organism pathway
Organism: Gulosibacter molinativorax (Prokaryotes > Bacteria > Actinomycetota > Gulosibacter)
The steps and any description are KEGG's general ones. This genome's genes are matched to them by orthology.

Reactions
* 5-Aminopentanoate <=> 5-Oxopentanoate. 5-Aminopentanoate + 2-Oxoglutarate <=> 5-Oxopentanoate + L-Glutamate (R02274, EC 2.6.1.48). Catalysed by 4-aminobutyrate aminotransferase / (S)-3-amino-2-methylpropionate transaminase / 5-aminovalerate transaminase: gabT (GMOLON4_1869).
* 5-Oxopentanoate <=> Glutarate. 5-Oxopentanoate + NAD+ + H2O <=> Glutarate + NADH + H+ (R02401, EC 1.2.1.20). Catalysed by succinate-semialdehyde dehydrogenase / glutarate-semialdehyde dehydrogenase: gabD (GMOLON4_1371), sad (GMOLON4_1497), gabD (GMOLON4_1938), gabD (GMOLON4_2283), gabD (GMOLON4_2706), gabD (GMOLON4_3056), chnE (GMOLON4_913).
* Glutaryl-CoA => Crotonoyl-CoA. Glutaryl-CoA + Electron-transferring flavoprotein <=> Crotonoyl-CoA + Reduced electron-transferring flavoprotein + CO2 (R02488, EC 1.3.8.6). Catalysed by glutaryl-CoA dehydrogenase: gcdH (GMOLON4_1238), acd (GMOLON4_2106), mmgC (GMOLON4_304), gcdH (GMOLON4_3043), mmgC (GMOLON4_886).
* Acetoacetyl-CoA => Acetyl-CoA. 2 Acetyl-CoA <=> CoA + Acetoacetyl-CoA (R00238, EC 2.3.1.9). Catalysed by acetyl-CoA C-acetyltransferase: fadA (GMOLON4_1237), paaJ (GMOLON4_1823), phbA (GMOLON4_2248).
* L-2-Aminoadipate 6-semialdehyde <=> L-2-Aminoadipate (R13037). Catalysed by L-aminoadipate-semialdehyde dehydrogenase: pcd (GMOLON4_2288).
* Enzyme N6-(dihydrolipoyl)lysine => Enzyme N6-(lipoyl)lysine. Enzyme N6-(dihydrolipoyl)lysine + NAD+ <=> Enzyme N6-(lipoyl)lysine + NADH + H+ (R07618, EC 1.8.1.4). Catalysed by dihydrolipoyl dehydrogenase: lpdB (GMOLON4_864).

This pathway is Lysine degradation - Gulosibacter molinativorax.
KEGG pathway gmn00310
Class: Metabolism > Amino acid metabolism
